Pathway: Folate biosynthesis - Lactococcus allomyrinae
KEGG pathway lact00790
Organism: Lactococcus allomyrinae (Prokaryotes > Bacteria > Bacilli > Lactococcus)
Projected from a reference pathway through KEGG orthologs, so not all of it need apply to this organism.
Class: Metabolism > Metabolism of cofactors and vitamins

[Tetrahydrofolate biosynthesis, GTP => THF (module M00126, complete in this genome)]
1) GTP => Formamidopyrimidine nucleoside triphosphate. GTP + H2O <=> Formamidopyrimidine nucleoside triphosphate (R00428, EC 3.5.4.16). Catalysed by GTP cyclohydrolase IA: folE (D7I46_03985).
2) Formamidopyrimidine nucleoside triphosphate => 2,5-Diaminopyrimidine nucleoside triphosphate. Formamidopyrimidine nucleoside triphosphate + H2O <=> 2,5-Diaminopyrimidine nucleoside triphosphate + Formate (R05046, EC 3.5.4.16). Catalysed by GTP cyclohydrolase IA: folE.
3) 2,5-Diaminopyrimidine nucleoside triphosphate <=> 2,5-Diamino-6-(5'-triphosphoryl-3',4'-trihydroxy-2'-oxopentyl)-amino-4-oxopyrimidine (R05048, EC 3.5.4.16). Catalysed by GTP cyclohydrolase IA: folE.
4) 2,5-Diamino-6-(5'-triphosphoryl-3',4'-trihydroxy-2'-oxopentyl)-amino-4-oxopyrimidine => 7,8-Dihydroneopterin 3'-triphosphate. 7,8-Dihydroneopterin 3'-triphosphate + H2O <=> 2,5-Diamino-6-(5'-triphosphoryl-3',4'-trihydroxy-2'-oxopentyl)-amino-4-oxopyrimidine (R04639, EC 3.5.4.16). Catalysed by GTP cyclohydrolase IA: folE.
5) 7,8-Dihydroneopterin 3'-triphosphate => Dihydroneopterin phosphate. 7,8-Dihydroneopterin 3'-triphosphate + H2O <=> Dihydroneopterin phosphate + Diphosphate (R04638, EC 3.6.1.67). Catalysed by dihydroneopterin triphosphate pyrophosphohydrolase: D7I46_03975.
6) Dihydroneopterin phosphate => 7,8-Dihydroneopterin. Reaction R04621. No gene is listed for this step.
7) 7,8-Dihydroneopterin => 6-(Hydroxymethyl)-7,8-dihydropterin. 7,8-Dihydroneopterin <=> Glycolaldehyde + 6-(Hydroxymethyl)-7,8-dihydropterin (R03504, EC 4.1.2.25). Catalysed by 7,8-dihydroneopterin aldolase/epimerase/oxygenase: folB (D7I46_03990).
8) 6-(Hydroxymethyl)-7,8-dihydropterin => 6-Hydroxymethyl-7,8-dihydropterin diphosphate. ATP + 6-(Hydroxymethyl)-7,8-dihydropterin <=> AMP + 6-Hydroxymethyl-7,8-dihydropterin diphosphate (R03503, EC 2.7.6.3). Catalysed by 2-amino-4-hydroxy-6-hydroxymethyldihydropteridine diphosphokinase: folE.
9) From the product of step 7: 6-(Hydroxymethyl)-7,8-dihydropterin => Dihydropteroate. 6-(Hydroxymethyl)-7,8-dihydropterin + 4-Aminobenzoate <=> Dihydropteroate + H2O (R03066, EC 2.5.1.15). Catalysed by dihydropteroate synthase: folP (D7I46_03980).
10) From the product of step 8: 6-Hydroxymethyl-7,8-dihydropterin diphosphate => Dihydropteroate. 6-Hydroxymethyl-7,8-dihydropterin diphosphate + 4-Aminobenzoate <=> Diphosphate + Dihydropteroate (R03067, EC 2.5.1.15). Catalysed by dihydropteroate synthase: folP.
11) Dihydropteroate => Dihydrofolate. ATP + Dihydropteroate + L-Glutamate <=> ADP + Orthophosphate + Dihydrofolate (R02237, EC 6.3.2.12, 6.3.2.17). Catalysed by dihydrofolate synthase / folylpolyglutamate synthase: D7I46_03970.
12) Dihydrofolate <=> Tetrahydrofolate. Tetrahydrofolate + NAD+ <=> Dihydrofolate + NADH + H+ (R00936, EC 1.5.1.3). Catalysed by dihydrofolate reductase: D7I46_04010. Alternatively: Tetrahydrofolate + NADP+ <=> Dihydrofolate + NADPH + H+ (R00939, EC 1.5.1.3). Catalysed by dihydrofolate reductase: D7I46_04010.

[Molybdenum cofactor biosynthesis, GTP => molybdenum cofactor (module M00880, complete in this genome)]
1) GTP => (8S)-3',8-Cyclo-7,8-dihydroguanosine 5'-triphosphate. GTP + S-Adenosyl-L-methionine + Reduced acceptor <=> (8S)-3',8-Cyclo-7,8-dihydroguanosine 5'-triphosphate + 5'-Deoxyadenosine + L-Methionine + Acceptor (R09394, EC 4.1.99.22). Catalysed by GTP 3',8-cyclase: moaA (D7I46_11075).
2) (8S)-3',8-Cyclo-7,8-dihydroguanosine 5'-triphosphate => Precursor Z. (8S)-3',8-Cyclo-7,8-dihydroguanosine 5'-triphosphate + H2O <=> Precursor Z + Diphosphate (R11372, EC 4.6.1.17). Catalysed by cyclic pyranopterin monophosphate synthase: moaC (D7I46_11060).
3) Precursor Z => Molybdopterin. Precursor Z + 2 Thiocarboxy-[sulfur-carrier protein] <=> Molybdopterin + 2 Sulfur-carrier protein (R09395, EC 2.8.1.12). Catalysed by molybdopterin synthase catalytic subunit: D7I46_11065.
4) Molybdopterin => Adenylated molybdopterin. ATP + Molybdopterin <=> Diphosphate + Adenylated molybdopterin (R09726, EC 2.7.7.75). Catalysed by molybdopterin adenylyltransferase: D7I46_10980.
5) Adenylated molybdopterin => Molybdoenzyme molybdenum cofactor. Adenylated molybdopterin + Molybdate <=> Molybdoenzyme molybdenum cofactor + AMP + H2O (R09735, EC 2.10.1.1). Catalysed by molybdopterin molybdotransferase: D7I46_11050.

[Further reactions]
  7,8-Dihydroneopterin => 7,8-Dihydroxanthopterin. 7,8-Dihydroneopterin + Oxygen <=> 7,8-Dihydroxanthopterin + Formate + Glycolaldehyde (R11037, EC 1.13.11.81). Catalysed by 7,8-dihydroneopterin aldolase/epimerase/oxygenase: folB.
  7,8-Dihydroneopterin <=> 7,8-Dihydromonapterin (R11073, EC 5.1.99.8). Catalysed by 7,8-dihydroneopterin aldolase/epimerase/oxygenase: folB.
  Dihydrofolate <=> Folate. Dihydrofolate + NAD+ <=> Folate + NADH + H+ (R02235, EC 1.5.1.3). Catalysed by dihydrofolate reductase: D7I46_04010.
  Folate => Tetrahydrofolate. Tetrahydrofolate + 2 NAD+ <=> Folate + 2 NADH + 2 H+ (R00937, EC 1.5.1.3). Catalysed by dihydrofolate reductase: D7I46_04010.
  Tetrahydrofolate <=> THF-L-glutamate. ATP + Tetrahydrofolate + L-Glutamate <=> ADP + Orthophosphate + THF-L-glutamate (R00942, EC 6.3.2.17). Catalysed by dihydrofolate synthase / folylpolyglutamate synthase: D7I46_03970.
  Folate => Tetrahydrofolate. Tetrahydrofolate + 2 NADP+ <=> Folate + 2 NADPH + 2 H+ (R00940, EC 1.5.1.3). Catalysed by dihydrofolate reductase: D7I46_04010.
  Dihydrofolate <=> Folate. Dihydrofolate + NADP+ <=> Folate + NADPH + H+ (R02236, EC 1.5.1.3). Catalysed by dihydrofolate reductase: D7I46_04010.
  7,8-Dihydrobiopterin => Tetrahydrobiopterin. Tetrahydrobiopterin + NADP+ <=> 7,8-Dihydrobiopterin + NADPH + H+ (R11765, EC 1.5.1.3). Catalysed by dihydrofolate reductase: D7I46_04010.
  Molybdoenzyme molybdenum cofactor => Guanylyl molybdenum cofactor. Molybdoenzyme molybdenum cofactor + GTP <=> Guanylyl molybdenum cofactor + Diphosphate (R11581, EC 2.7.7.77). Catalysed by molybdenum cofactor guanylyltransferase: D7I46_11045.
  THF-polyglutamate <=> THF-polyglutamate. ATP + THF-polyglutamate(n) + L-Glutamate <=> ADP + Orthophosphate + THF-polyglutamate(n+1) (R04241, EC 6.3.2.17). Catalysed by dihydrofolate synthase / folylpolyglutamate synthase: D7I46_03970.

[Modules complete in this genome]
  Tetrahydrofolate biosynthesis, GTP => THF (M00126)
  Molybdenum cofactor biosynthesis, GTP => molybdenum cofactor (M00880)
